Methane metabolism - Rhodovastum atsumiense
KEGG pathway rap00680
Organism: Rhodovastum atsumiense (Prokaryotes > Bacteria > Alphaproteobacteria > Rhodovastum)
Genes are placed on KEGG's reference pathway by orthology. The organism may not use every step.
Class: Metabolism > Energy metabolism

Methane is metabolized principally by methanotrophs and methanogens in the global carbon cycle. Methanotrophs consume methane as the only source of carbon, while methanogens produce methane as a metabolic byproduct. Methylotrophs, which are microorganisms that can obtain energy for growth by oxidizing one-carbon compounds, such as methanol and methane, are situated between methanotrophs and methanogens. Methanogens can obtain energy for growth by converting a limited number of substrates to methane under anaerobic conditions. Three types of methanogenic pathways are known: CO2 to methane, methanol to methane, and acetate to methane. Methanogens use 2-mercaptoethanesulfonate (CoM; coenzyme M) as the terminal methyl carrier in methanogenesis and have four enzymes for CoM biosynthesis. Coenzyme B-Coenzyme M heterodisulfide reductase (Hdr), requiring for the final reaction steps of methanogenic pathway, is divided into two types: cytoplasmic HdrABC in most methanogens and membrane-bound HdrED in Methanosarcina species. In methanotrophs and methyltrophs methane is oxidized to form formaldehyde, which is at the diverging point for further oxidation to CO2 for energy source and assimilation for biosynthesis. There are three pathways that convert formaldehyde to C2 or C3 compounds: serine pathway, ribulose monophosphate pathway, and xylulose monophosphate pathway. The first two pathways are found in prokaryotes and the third is found in yeast. As a special case of methylotrophs, various amines can be used as carbon sources in trimethylamine metabolism.

## Serine biosynthesis, glycerate-3P => serine (module M00020, complete in this genome)
1) 3-Phospho-D-glycerate => 3-Phosphonooxypyruvate. 3-Phospho-D-glycerate + NAD+ <=> 3-Phosphonooxypyruvate + NADH + H+ (R01513, EC 1.1.1.95). Catalysed by D-3-phosphoglycerate dehydrogenase / 2-oxoglutarate reductase: serA (RHOA_1080), RHOA_1477, RHOA_1867, RHOA_2816, RHOA_5536, serA (RHOA_5821).
2) 3-Phosphonooxypyruvate => O-Phospho-L-serine. O-Phospho-L-serine + 2-Oxoglutarate <=> 3-Phosphonooxypyruvate + L-Glutamate (R04173, EC 2.6.1.52). Catalysed by phosphoserine aminotransferase: serC (RHOA_1081).
3) O-Phospho-L-serine => L-Serine. O-Phospho-L-serine + H2O <=> L-Serine + Orthophosphate (R00582, EC 3.1.3.3). Catalysed by phosphoserine phosphatase: RHOA_1483.

## Formaldehyde assimilation, serine pathway (module M00346, partly present)
1) Glycine => L-Serine. 5,10-Methylenetetrahydrofolate + Glycine + H2O <=> Tetrahydrofolate + L-Serine (R00945, EC 2.1.2.1). Catalysed by glycine hydroxymethyltransferase: glyA (RHOA_0376), glyA (RHOA_0731).
2) L-Serine => Hydroxypyruvate. Reaction R00588. No gene is listed for this step.
3) Hydroxypyruvate => D-Glycerate. D-Glycerate + NAD+ <=> Hydroxypyruvate + NADH + H+ (R01388, EC 1.1.1.29). Catalysed by glycerate dehydrogenase: hprA (RHOA_6010).
4) D-Glycerate => 2-Phospho-D-glycerate. D-Glycerate + ATP <=> 2-Phospho-D-glycerate + ADP (R08572, EC 2.7.1.165). Catalysed by glycerate 2-kinase: ttuD (RHOA_2739).
5) 2-Phospho-D-glycerate <=> Phosphoenolpyruvate. 2-Phospho-D-glycerate <=> Phosphoenolpyruvate + H2O (R00658, EC 4.2.1.11). Catalysed by enolase 1/2/3: eno (RHOA_1192), eno (RHOA_2994).
6) Phosphoenolpyruvate => Oxaloacetate. Orthophosphate + Oxaloacetate <=> H2O + Phosphoenolpyruvate + CO2 (R00345, EC 4.1.1.31). Catalysed by phosphoenolpyruvate carboxylase: RHOA_1023.
7) Oxaloacetate => (S)-Malate. (S)-Malate + NAD+ <=> Oxaloacetate + NADH + H+ (R00342, EC 1.1.1.37). Catalysed by malate dehydrogenase: mdh (RHOA_1887).
8) (S)-Malate => L-Malyl-CoA. Reaction R01256. No gene is listed for this step.
9) L-Malyl-CoA => Glyoxylate. L-Malyl-CoA <=> Acetyl-CoA + Glyoxylate (R00473, EC 4.1.3.24). Catalysed by malyl-CoA/(S)-citramalyl-CoA lyase: mcl (RHOA_5783).
10) Glyoxylate => Glycine. Reaction R00588. No gene is listed for this step.

## Formaldehyde assimilation, xylulose monophosphate pathway (module M00344, partly present)
1) Formaldehyde => Glycerone. Reaction R01440. No gene is listed for this step.
2) Glycerone => Glycerone phosphate. Reaction R01011. No gene is listed for this step.
3) Glycerone phosphate <=> D-Fructose 1,6-bisphosphate. D-Fructose 1,6-bisphosphate <=> Glycerone phosphate + D-Glyceraldehyde 3-phosphate (R01068, EC 4.1.2.13). Catalysed by fructose-bisphosphate aldolase, class II: cfxB (RHOA_3285); fructose-bisphosphate aldolase, class I: RHOA_2654, RHOA_5272, RHOA_5851.
4) D-Fructose 1,6-bisphosphate => D-Fructose 6-phosphate. D-Fructose 1,6-bisphosphate + H2O <=> D-Fructose 6-phosphate + Orthophosphate (R00762, EC 3.1.3.11). Catalysed by fructose-1,6-bisphosphatase II: glpX (RHOA_1057); fructose-1,6-bisphosphatase I: fbp (RHOA_3288).

## Further reactions
  Coenzyme M 7-mercaptoheptanoylthreonine-phosphate heterodisulfide => Coenzyme B + Coenzyme M. Coenzyme B + Coenzyme M + 2 Oxidized ferredoxin <=> Coenzyme M 7-mercaptoheptanoylthreonine-phosphate heterodisulfide + 2 Reduced ferredoxin + 2 H+ (R11931, EC 1.8.7.3). Catalysed by heterodisulfide reductase subunit A2: hdrA (RHOA_4364); heterodisulfide reductase subunit B2: RHOA_4359; heterodisulfide reductase subunit C2: RHOA_4371.
  Coenzyme M 7-mercaptoheptanoylthreonine-phosphate heterodisulfide => Coenzyme B + Coenzyme M. Coenzyme B + Coenzyme M + 2 Coenzyme F420 + 2 Reduced ferredoxin + 2 H+ <=> Coenzyme M 7-mercaptoheptanoylthreonine-phosphate heterodisulfide + 2 Reduced coenzyme F420 + 2 Oxidized ferredoxin (R11928, EC 1.8.98.4). Catalysed by heterodisulfide reductase subunit A2: hdrA; heterodisulfide reductase subunit B2: RHOA_4359; heterodisulfide reductase subunit C2: RHOA_4371.
  Coenzyme M 7-mercaptoheptanoylthreonine-phosphate heterodisulfide => Coenzyme B + Coenzyme M. Coenzyme B + Coenzyme M + 2 Reduced ferredoxin + 2 H+ <=> Coenzyme M 7-mercaptoheptanoylthreonine-phosphate heterodisulfide + 2 Oxidized ferredoxin + 2 Hydrogen (R11943, EC 1.8.98.5). Catalysed by heterodisulfide reductase subunit A2: hdrA; heterodisulfide reductase subunit B2: RHOA_4359; heterodisulfide reductase subunit C2: RHOA_4371; F420-non-reducing hydrogenase iron-sulfur subunit: vhcD (RHOA_4365).
  Coenzyme M 7-mercaptoheptanoylthreonine-phosphate heterodisulfide => Coenzyme B + Coenzyme M. Coenzyme B + Coenzyme M + 2 Reduced ferredoxin + 2 CO2 + 2 H+ <=> Coenzyme M 7-mercaptoheptanoylthreonine-phosphate heterodisulfide + 2 Oxidized ferredoxin + 2 Formate (R11944, EC 1.8.98.6). Catalysed by formate dehydrogenase (coenzyme F420) beta subunit: RHOA_4366; heterodisulfide reductase subunit A2: hdrA; heterodisulfide reductase subunit B2: RHOA_4359; heterodisulfide reductase subunit C2: RHOA_4371; F420-non-reducing hydrogenase iron-sulfur subunit: vhcD.
  Acetate <=> Acetyl phosphate. ATP + Acetate <=> ADP + Acetyl phosphate (R00315, EC 2.7.2.1). Catalysed by acetate kinase: ackA (RHOA_0526), ackA (RHOA_1052), ackA (RHOA_4390), tdcD (RHOA_4570), ackA (RHOA_5221), ackA (RHOA_5435).
  Acetyl phosphate <=> Acetyl-CoA. Acetyl-CoA + Orthophosphate <=> CoA + Acetyl phosphate (R00230, EC 2.3.1.8). Catalysed by phosphate acetyltransferase: pta (RHOA_5223); phosphate acetyltransferase: pta (RHOA_1053).
  Acetate <=> Acetyl-CoA. ATP + Acetate + CoA <=> AMP + Diphosphate + Acetyl-CoA (R00235, EC 6.2.1.1). Catalysed by acetyl-CoA synthetase: acs (RHOA_1841), acsA (RHOA_2126).
  (2R)-3-Sulfolactate => 3-Sulfopyruvate. (2R)-3-Sulfolactate + NAD+ <=> 3-Sulfopyruvate + NADH + H+ (R07136, EC 1.1.1.37). Catalysed by malate dehydrogenase: mdh.
  D-Fructose 6-phosphate => D-Fructose 1,6-bisphosphate. ATP + D-Fructose 6-phosphate <=> ADP + D-Fructose 1,6-bisphosphate (R00756, EC 2.7.1.11). Catalysed by 6-phosphofructokinase 2: pfkB (RHOA_0567); ATP-dependent phosphofructokinase / diphosphate-dependent phosphofructokinase: pfp (RHOA_0498), pfp (RHOA_5273).
  Methanol => Formaldehyde. Methanol + 2 Ferricytochrome cL <=> Formaldehyde + 2 Ferrocytochrome cL + 2 H+ (R01146, EC 1.1.2.10). Catalysed by lanthanide-dependent methanol dehydrogenase: xoxF (RHOA_6230).
  L-Serine => 5,10-Methylenetetrahydromethanopterin. L-Serine + 5,6,7,8-Tetrahydromethanopterin <=> 5,10-Methylenetetrahydromethanopterin + Glycine + H2O (R09099, EC 2.1.2.1). Catalysed by glycine hydroxymethyltransferase: glyA.
  2-Phospho-D-glycerate <=> 3-Phospho-D-glycerate (R01518, EC 5.4.2.11, 5.4.2.12). Catalysed by 2,3-bisphosphoglycerate-dependent phosphoglycerate mutase: gpmA (RHOA_4552); 2,3-bisphosphoglycerate-independent phosphoglycerate mutase: gpmM (RHOA_0789); 2,3-bisphosphoglycerate-dependent phosphoglycerate mutase: RHOA_1580.
  CO2 => Formate. Formate + NADP+ <=> CO2 + NADPH + H+ (R00134, EC 1.17.1.10). Catalysed by formate dehydrogenase (NADP+) beta subunit: RHOA_1103.
  Formate => CO2. Formate + NAD+ <=> H+ + CO2 + NADH (R00519, EC 1.17.1.9). Catalysed by formate dehydrogenase major subunit: RHOA_PA0162; formate dehydrogenase iron-sulfur subunit: RHOA_PA0163; formate dehydrogenase subunit delta: RHOA_PA0161; formate dehydrogenase subunit gamma: RHOA_PA0164.
  CO2 => Formate. CO2 + Hydrogen <=> Formate (R12754, EC 1.17.98.5). Catalysed by formate dehydrogenase (hydrogenase) / hydrogen-dependent carbon dioxide reductase: fdhF (RHOA_PA0135).
  Formate => CO2. Formate + Coenzyme F420 <=> CO2 + Reduced coenzyme F420 (R10797, EC 1.17.98.3). Catalysed by formate dehydrogenase (coenzyme F420) beta subunit: RHOA_4366.
  Coenzyme F420 => Reduced coenzyme F420. Coenzyme F420 + Hydrogen <=> Reduced coenzyme F420 (R03025, EC 1.12.98.1). Catalysed by coenzyme F420 hydrogenase subunit beta: RHOA_6151.
  S-(Hydroxymethyl)glutathione => S-Formylglutathione. S-(Hydroxymethyl)glutathione + NAD+ <=> S-Formylglutathione + NADH + H+ (R06983, EC 1.1.1.284). Catalysed by S-(hydroxymethyl)glutathione dehydrogenase / alcohol dehydrogenase: frmA (RHOA_0384), frmA (RHOA_1534).
  S-Formylglutathione => Formate. S-Formylglutathione + H2O <=> Formate + Glutathione (R00527, EC 3.1.2.12). Catalysed by S-formylglutathione hydrolase: yeiG (RHOA_0139).
  Methylamine => N-Methyl-L-glutamate. Methylamine + L-Glutamate <=> Ammonia + N-Methyl-L-glutamate (R01586, EC 2.1.1.21). Catalysed by methylamine---glutamate N-methyltransferase subunit A: RHOA_2530.
  Trimethylamine N-oxide => Trimethylamine. Trimethylamine + 2 Ferricytochrome c + H2O <=> Trimethylamine N-oxide + 2 Ferrocytochrome c + 2 H+ (R02560, EC 1.7.2.3). Catalysed by trimethylamine-N-oxide reductase (cytochrome c): torA (RHOA_2746), dmsA (RHOA_2752), dmsA (RHOA_4025), dorA (RHOA_4438), torA (RHOA_4569).

## Other genes on the map
  RHOA_2747: Molecular chaperone TorD family protein [K03533]
  torC (RHOA_2748): cytochrome c menaquinol dehydrogenase TorC [K03532]
  RHOA_4026: Cytochrome c-type protein [K03532]
  RHOA_4439: Molecular chaperone TorD family protein [K03533]
  torC (RHOA_4567): cytochrome c menaquinol dehydrogenase TorC [K03532]
  RHOA_4568: Molecular chaperone TorD family protein [K03533]

## Compounds on the reference map, across all species
CO2; Pyruvate; Acetyl-CoA; Acetate; Oxaloacetate; Glycine; Glyoxylate; Formate; L-Serine; Formaldehyde; Phosphoenolpyruvate; L-Tyrosine; D-Fructose 6-phosphate; Tetrahydrofolate; Glycerone phosphate; D-Glyceraldehyde 3-phosphate; Methanol; 5,10-Methylenetetrahydrofolate; (S)-Malate; Hydroxypyruvate; Glycerone; 3-Phospho-D-glycerate; D-Ribulose 5-phosphate; Methylamine; Acetyl phosphate; D-Xylulose 5-phosphate; CO; D-Glycerate; 2-Oxoadipate; D-Fructose 1,6-bisphosphate; Tyramine; Dimethylamine; Trimethylamine; Sulfoacetaldehyde; 2-Phospho-D-glycerate; Methanofuran; Coenzyme F420; Formylmethanofuran; O-Phospho-L-serine; S-Formylglutathione; N-Methyl-L-glutamate; Reduced coenzyme F420; Trimethylamine N-oxide; 5,6,7,8-Tetrahydromethanopterin; 5-Formyl-5,6,7,8-tetrahydromethanopterin; Methane; 3-Phosphonooxypyruvate; Coenzyme M; 2-(Methylthio)ethanesulfonate; 5,10-Methenyltetrahydromethanopterin; L-Malyl-CoA; 5,10-Methylenetetrahydromethanopterin; 5-Methyl-5,6,7,8-tetrahydromethanopterin; Coenzyme B; 5-Amino-6-(1-D-ribitylamino)uracil; Coenzyme M 7-mercaptoheptanoylthreonine-phosphate heterodisulfide; 3-Sulfopyruvate; D-arabino-Hex-3-ulose 6-phosphate; (2R)-O-Phospho-3-sulfolactate; (2R)-3-Sulfolactate; S-(Hydroxymethyl)glutathione; (R)-(Homo)2-citrate; 2-Oxopimelate; 2-Oxosuberate; 7-Oxoheptanoic acid; 7-Mercaptoheptanoic acid; 7-Mercaptoheptanoylthreonine; (-)-threo-Iso(homo)2-citrate; (R)-(Homo)3-citrate; (-)-threo-Iso(homo)3-citrate; 5-Methyl-H4SPT; Tetrahydrosarcinapterin; Coenzyme F420-3; Coenzyme F420-1; Coenzyme F420-0; 7,8-Didemethyl-8-hydroxy-5-deazariboflavin; (2S)-Lactyl-2-diphospho-5'-guanosine; (2S)-2-Phospholactate; cis-(Homo)2-aconitate; cis-(Homo)3-aconitate; gamma-Glutamyltyramine; (5-Formylfuran-3-yl)methyl phosphate; [5-(Aminomethyl)furan-3-yl]methyl phosphate; [5-(Aminomethyl)furan-3-yl]methyl diphosphate; (4-{4-[2-(gamma-L-Glutamylamino)ethyl]phenoxymethyl}furan-2-yl)methanamine; 5-Amino-5-(4-hydroxybenzyl)-6-(D-ribitylimino)-5,6-dihydrouracil; Dehydro coenzyme F420-0; Enolpyruvoyl-2-diphospho-5'-guanosine

## Modules complete in this genome
  Serine biosynthesis, glycerate-3P => serine (M00020)

## Related pathways
  Glycolysis / Gluconeogenesis; Pentose phosphate pathway; Glycine, serine and threonine metabolism; Lysine biosynthesis; Glyoxylate and dicarboxylate metabolism; Other carbon fixation pathways; Riboflavin metabolism; Folate biosynthesis; Nitrogen metabolism; Sulfur metabolism
